D-Amino acid metabolism - Sulfurovum sp. NBC37-1
KEGG pathway sun00470
Organism: Sulfurovum sp. NBC37-1 (Prokaryotes > Bacteria > Campylobacterota > Sulfurovum)
Projected from a reference pathway through KEGG orthologs, so not all of it need apply to this organism.
Class: Metabolism > Metabolism of other amino acids

## Reactions
- L-Alanine <=> D-Alanine (R00401, EC 5.1.1.1). Catalysed by alanine racemase: SUN_2123.
- D-Alanine => D-Alanyl-D-alanine. ATP + 2 D-Alanine <=> ADP + Orthophosphate + D-Alanyl-D-alanine (R01150, EC 6.3.2.4). Catalysed by D-alanine-D-alanine ligase: ddlA (SUN_0177).
- D-Glutamine => D-Glutamate. D-Glutamine + H2O <=> D-Glutamate + Ammonia (R01579, EC 3.5.1.2). Catalysed by glutaminase: SUN_0901; phosphoribosylformylglycinamidine synthase subunit PurQ / glutaminase: SUN_1463.
- D-Glutamate => UDP-N-acetylmuramoyl-L-alanyl-D-glutamate. ATP + UDP-N-acetylmuramoyl-L-alanine + D-Glutamate <=> ADP + Orthophosphate + UDP-N-acetylmuramoyl-L-alanyl-D-glutamate (R02783, EC 6.3.2.9). Catalysed by UDP-N-acetylmuramoylalanine--D-glutamate ligase: murD (SUN_2193).
- N-Acetyl-D-glutamate <=> N-Acetyl-L-glutamate (R13097, EC 5.1.1.25). Catalysed by L-Ala-D/L-Glu epimerase / N-acetyl-D-glutamate racemase: SUN_1179.
- L-Glutamate <=> D-Glutamate (R00260, EC 5.1.1.3). Catalysed by glutamate racemase: SUN_1926.
- LL-2,6-Diaminoheptanedioate <=> meso-2,6-Diaminoheptanedioate (R02735, EC 5.1.1.7). Catalysed by diaminopimelate epimerase: dapF (SUN_2410).
- meso-2,6-Diaminoheptanedioate => L-Lysine. meso-2,6-Diaminoheptanedioate <=> L-Lysine + CO2 (R00451, EC 4.1.1.20). Catalysed by diaminopimelate decarboxylase: lysA (SUN_2058).

## Compounds on the reference map, across all species
Pyruvate; L-Glutamate; 2-Oxoglutarate; Oxaloacetate; Glycine; L-Alanine; L-Lysine; L-Aspartate; L-Arginine; L-Glutamine; L-Serine; L-Methionine; L-Ornithine; L-Phenylalanine; Acetaldehyde; L-Cysteine; D-Alanine; Putrescine; L-Histidine; L-Proline; Phenylpyruvate; L-Threonine; D-Glutamate; D-Aspartate; 5-Aminopentanoate; 2,5-Dioxopentanoate; D-Ornithine; N-Acetyl-L-glutamate; LL-2,6-Diaminoheptanedioate; meso-2,6-Diaminoheptanedioate; UDP-N-acetylmuramoyl-L-alanyl-D-glutamate; D-Lysine; D-Serine; D-Proline; D-Arginine; D-Cysteine; D-Glutamine; D-Threonine; D-Methionine; D-Alanyl-D-alanine; 5-Amino-2-oxopentanoic acid; Hydroxyproline; 4-Methylthio-2-oxobutanoic acid; Bacitracin; Cadaverine; D-Lombricine; 5-Oxo-D-proline; D-Phenylalanine; N-Phospho-D-lombricine; 6-Amino-2-oxohexanoate; 2-Amino-4-oxopentanoic acid; cis-4-Hydroxy-D-proline; 1-Pyrroline-2-carboxylate; 5-Guanidino-2-oxopentanoate; 5-D-Glutamyl-D-glutamyl-peptide; (2R,4S)-2,4-Diaminopentanoate; O-D-Alanyl-poly(ribitol phosphate); 1-Pyrroline-4-hydroxy-2-carboxylate; D-Alanyl-alanyl-poly(glycerolphosphate); (2R,5S)-2,5-Diaminohexanoate; N-Acetyl-D-phenylalanine; 2-Amino-5-oxohexanoate; Linatine; 2-Oxo-4-hydroxy-5-aminovalerate; Pyrrole-2-carboxylate; D-Histidine; Staphylopine; (2S)-2-Amino-4-{[(1R)-1-carboxy-2-(1H-imidazol-4-yl)ethyl]amino}butanoate; N-Acetyl-D-glutamate

## Related pathways
- Glycolysis / Gluconeogenesis; Citrate cycle (TCA cycle); Alanine, aspartate and glutamate metabolism; Glycine, serine and threonine metabolism; Cysteine and methionine metabolism; Lysine biosynthesis; Arginine and proline metabolism; Histidine metabolism; Phenylalanine metabolism; Peptidoglycan biosynthesis; Pyruvate metabolism
